Coenzyme metabolism > NAD/NADP biosynthesis > Preiss-Handler salvage pathway
Petunia axillaris, MapMan bin assignment (PLAZA 5.0)

Identifier: 7.9.2
Parent bin: Coenzyme metabolism > NAD/NADP biosynthesis
Child terms with annotated genes: Coenzyme metabolism > NAD/NADP biosynthesis > Preiss-Handler salvage pathway > nicotinamidase (NIC) (3); Coenzyme metabolism > NAD/NADP biosynthesis > Preiss-Handler salvage pathway > nicotinate phosphoribosyltransferase (NAPRT) (2)

Coenzyme metabolism > NAD/NADP biosynthesis > Preiss-Handler salvage pathway > nicotinamidase (NIC) (3):
Peaxi162Scf00021g01915, Peaxi162Scf00474g00725, Peaxi162Scf01082g00018

Coenzyme metabolism > NAD/NADP biosynthesis > Preiss-Handler salvage pathway > nicotinate phosphoribosyltransferase (NAPRT) (2):
Peaxi162Scf00450g00126, Peaxi162Scf00685g00413
